Protein neddylation in Fusarium anthophilum

Class: Protein modification. Proteins placed by automatic annotation (unreviewed entries).

Other members. Genes: FANTH_4269 (A0A8H4ZPW2), FANTH_4574 (A0A8H4ZQB2)
